Organism: Zea mays
Source: MapMan bin assignment (MapMan store resource 537)

Genes assigned to this bin (2):
- LOC103629437 (GPI transamidase component PIG-T)
- Zm00001d051025

MapMan bin: Protein modification > lipidation > glycophosphatidylinositol (GPI) anchor addition > GPI transamidase complex > component PIG-T
Identifier: 18.3.4.2.3
Parent bin: Protein modification > lipidation > glycophosphatidylinositol (GPI) anchor addition > GPI transamidase complex
